L-arginine degradation via ADI pathway in Actinokineospora terrae

Class: Amino-acid degradation. Proteins placed by automatic annotation (unreviewed entries).

Sub-pathway: carbamoyl phosphate from L-arginine
Step 1 of 2: arginine deiminase (EC 3.5.3.6). Genes: arcA (SAMN04487818_103378, A0A1H9PBG7)
  L-arginine + H2O = L-citrulline + NH4(+) [RHEA:19597]
